MapMan bin: Protein modification > phosphorylation > TKL protein kinase superfamily > RLCK-VIII receptor-like protein kinase families > receptor-like protein kinase (RLCK-VIII)
Species: Zea mays
Database: MapMan bin assignment (MapMan store resource 537)
Identifier: 18.4.1.38.1
Parent bin: Protein modification > phosphorylation > TKL protein kinase superfamily > RLCK-VIII receptor-like protein kinase families

Genes assigned to this bin (12):
LOC100273422, LOC100193882, LOC100037783, LOC103650887, LOC100281346, LOC103625935, LOC100272326, LOC100273920, LOC542189, LOC100273536, LOC100193393, LOC606408
